Organism: Rattus norvegicus (translated from human by orthology)

Regulation collected from pathway and interaction resources:
Abl1 activates [this gene product] [SPIKE; PMID 15340048, 20841568]
Signalling regulators without a cited paper, each acts on [this gene product]: A6HRX7, A6HRY0 [CellChatDB]
A0A0G2JSI8 regulates transcription of [this gene product] [HTRIdb; PMID 20610535]
A6HC66 regulates transcription of [this gene product] [HTRIdb; PMID 19828020]
Myc (Myc proto-oncogene protein) induces transcription of [this gene product] [DoRothEA-A, HTRI, HTRIdb, RegNetwork, TRED, DoRothEA confidence A; PMID 12695333]
Binding partners, no direction known: Cops6 [HPRD, SPIKE; PMID 16169070]

Target: Chrnb1
Identifier: P25109
Protein name: Acetylcholine receptor subunit beta